A KEGG organism pathway
Organism: Onychostruthus taczanowskii (white-rumped snowfinch) (Eukaryotes > Animals > Birds > Passeriformes)
Derived from the reference map by orthology, which does not show that the pathway is active here.

## Reaction sequence 1
Step 1: Lactosylceramide => GM3. CMP-N-acetylneuraminate + Lactosylceramide <=> CMP + GM3 (R05937, EC 2.4.3.9). Catalysed by lactosylceramide alpha-2,3-sialyltransferase (sialyltransferase 9): ST3GAL5 (121335112).
Step 2: GM3 => GD3. CMP-N-acetylneuraminate + GM3 <=> CMP + GD3 (R05940, EC 2.4.3.8). Catalysed by alpha-N-acetylneuraminate alpha-2,8-sialyltransferase (sialyltransferase 8A): ST8SIA1 (121332784).
Step 3: GD3 => GT3. CMP-N-acetylneuraminate + GD3 <=> CMP + GT3 (R05947, EC 2.4.3.8). Catalysed by alpha-N-acetyl-neuraminate alpha-2,8-sialyltransferase (sialyltransferase 8E): ST8SIA5 (121346108); alpha-N-acetylneuraminate alpha-2,8-sialyltransferase (sialyltransferase 8A): ST8SIA1.

## Further reactions
- Lactosylceramide => GA2. UDP-N-acetyl-D-galactosamine + Lactosylceramide <=> UDP + GA2 (R05938, EC 2.4.1.92). Catalysed by (N-Acetylneuraminyl)-galactosylglucosylceramide N-acetylgalactosaminyltransferase: B4GALNT1 (121334272).
- GA2 => Asialo-GM1. UDP-D-galactose + GA2 <=> UDP + Asialo-GM1 (R05956, EC 2.4.1.62). Catalysed by ganglioside galactosyltransferase: 121347883.
- Asialo-GM1 => GM1b. CMP-N-acetylneuraminate + Asialo-GM1 <=> CMP + GM1b (R05957, EC 2.4.3.2). Catalysed by beta-galactoside alpha-2,3-sialyltransferase (sialyltransferase 4A): ST3GAL1 (121337464); beta-galactoside alpha-2,3-sialyltransferase (sialyltransferase 4B): ST3GAL2 (121333921).
- GM1b => GD1c. CMP-N-acetylneuraminate + GM1b <=> CMP + GD1c (R05958). Catalysed by alpha-N-acetyl-neuraminate alpha-2,8-sialyltransferase (sialyltransferase 8E): ST8SIA5.
- GM1b => GD1a. CMP-N-acetylneuraminate + GM1b <=> CMP + GD1a (R05959, EC 2.4.3.7). Catalysed by N-acetylgalactosaminide alpha-2,6-sialyltransferase (sialyltransferase 7C): ST6GALNAC3 (121345213); N-acetylgalactosaminide alpha-2,6-sialyltransferase (sialyltransferase 7D): ST6GALNAC4 (121337065); N-acetylgalactosaminide alpha-2,6-sialyltransferase (sialyltransferase 7E): ST6GALNAC5 (121345051); N-acetylgalactosaminide alpha-2,6-sialyltransferase (sialyltransferase 7F): ST6GALNAC6 (121337058).
- GM3 => GM2. UDP-N-acetyl-D-galactosamine + GM3 <=> UDP + GM2 (R05939, EC 2.4.1.92). Catalysed by (N-Acetylneuraminyl)-galactosylglucosylceramide N-acetylgalactosaminyltransferase: B4GALNT1.
- GM2 => GM1. UDP-D-galactose + GM2 <=> UDP + GM1 (R05941, EC 2.4.1.62). Catalysed by ganglioside galactosyltransferase: 121347883.
- GM1 => GD1a. CMP-N-acetylneuraminate + GM1 <=> CMP + GD1a (R05942, EC 2.4.3.2). Catalysed by beta-galactoside alpha-2,3-sialyltransferase (sialyltransferase 4A): ST3GAL1; beta-galactoside alpha-2,3-sialyltransferase (sialyltransferase 4B): ST3GAL2.
- GD1a => GT1a. CMP-N-acetylneuraminate + GD1a <=> CMP + GT1a (R05943, EC 2.4.3.-). Catalysed by alpha-N-acetyl-neuraminate alpha-2,8-sialyltransferase (sialyltransferase 8E): ST8SIA5.
- GD1a => GT1aalpha. CMP-N-acetylneuraminate + GD1a <=> CMP + GT1aalpha (R05945). Catalysed by N-acetylgalactosaminide alpha-2,6-sialyltransferase (sialyltransferase 7F): ST6GALNAC6.
- GM1 => GM2. GM1 + H2O <=> GM2 + D-Galactose (R06010, EC 3.2.1.23). Catalysed by beta-galactosidase: GLB1 (121337601).
- GM2 => GM3. GM2 + H2O <=> GM3 + N-Acetyl-D-galactosamine (R06004, EC 3.2.1.52). Catalysed by hexosaminidase: HEXA (121343620), HEXB (121347920).
- GD3 => GD2. UDP-N-acetyl-D-galactosamine + GD3 <=> UDP + GD2 (R05946, EC 2.4.1.92). Catalysed by (N-Acetylneuraminyl)-galactosylglucosylceramide N-acetylgalactosaminyltransferase: B4GALNT1.
- GD2 => GD1b. UDP-D-galactose + GD2 <=> UDP + GD1b (R05948, EC 2.4.1.62). Catalysed by ganglioside galactosyltransferase: 121347883.
- GD1b => GT1b. CMP-N-acetylneuraminate + GD1b <=> CMP + GT1b (R05949, EC 2.4.3.2). Catalysed by beta-galactoside alpha-2,3-sialyltransferase (sialyltransferase 4A): ST3GAL1; beta-galactoside alpha-2,3-sialyltransferase (sialyltransferase 4B): ST3GAL2.
- GT1b => GQ1b. CMP-N-acetylneuraminate + GT1b <=> CMP + GQ1b (R05950, EC 2.4.99.-). Catalysed by alpha-N-acetyl-neuraminate alpha-2,8-sialyltransferase (sialyltransferase 8E): ST8SIA5.
- GT1b => GQ1balpha. CMP-N-acetylneuraminate + GT1b <=> CMP + GQ1balpha (R05951). Catalysed by N-acetylgalactosaminide alpha-2,6-sialyltransferase (sialyltransferase 7F): ST6GALNAC6.
- GT3 => GT2. UDP-N-acetyl-D-galactosamine + GT3 <=> UDP + GT2 (R05952, EC 2.4.1.92). Catalysed by (N-Acetylneuraminyl)-galactosylglucosylceramide N-acetylgalactosaminyltransferase: B4GALNT1.
- GT2 => GT1c. UDP-D-galactose + GT2 <=> UDP + GT1c (R05953, EC 2.4.1.62). Catalysed by ganglioside galactosyltransferase: 121347883.

## Other genes on the map
- SLC33A1 (121336643): MFS transporter, PAT family, solute carrier family 33 (acetyl-CoA transportor), member 1 [K03372; EC 2.3.1.-]

Name of this pathway: Glycosphingolipid biosynthesis - ganglio series - Onychostruthus taczanowskii (white-rumped snowfinch)
KEGG pathway otc00604
Class: Metabolism > Glycan biosynthesis and metabolism

## Modules complete in this genome
- Glycosphingolipid biosynthesis, ganglio series, LacCer => GT3 (M00069)
